A KEGG organism pathway
Organism: Streptococcus periodonticum (Prokaryotes > Bacteria > Bacilli > Streptococcus)
The steps and any description are KEGG's general ones. This genome's genes are matched to them by orthology.

Reaction sequence 1 (genes listed for only part of it):
Step 1: Malonyl-[acyl-carrier protein] => Malonyl-[acp] methyl ester. Reaction R09543. No gene is listed for this step.
Step 2: Malonyl-[acp] methyl ester => 3-Ketoglutaryl-[acp] methyl ester. Malonyl-[acp] methyl ester + Malonyl-[acyl-carrier protein] <=> 3-Ketoglutaryl-[acp] methyl ester + CO2 + Acyl-carrier protein (R10115, EC 2.3.1.179). Catalysed by 3-oxoacyl-[acyl-carrier-protein] synthase II: fabF (EHW89_01410).
Step 3: 3-Ketoglutaryl-[acp] methyl ester => 3-Hydroxyglutaryl-[acp] methyl ester. 3-Ketoglutaryl-[acp] methyl ester + NADPH + H+ <=> 3-Hydroxyglutaryl-[acp] methyl ester + NADP+ (R10116, EC 1.1.1.100). Catalysed by 3-oxoacyl-[acyl-carrier protein] reductase: fabG (EHW89_01405), EHW89_02495.
Step 4: 3-Hydroxyglutaryl-[acp] methyl ester => Enoylglutaryl-[acp] methyl ester. 3-Hydroxyglutaryl-[acp] methyl ester <=> Enoylglutaryl-[acp] methyl ester + H2O (R10117, EC 4.2.1.59). Catalysed by 3-hydroxyacyl-[acyl-carrier-protein] dehydratase: fabZ (EHW89_01420).
Step 5: Enoylglutaryl-[acp] methyl ester => Glutaryl-[acp] methyl ester. Reaction R10118. No gene is listed for this step.
Step 6: Glutaryl-[acp] methyl ester => 3-Ketopimeloyl-[acp] methyl ester. Glutaryl-[acp] methyl ester + Malonyl-[acyl-carrier protein] <=> 3-Ketopimeloyl-[acp] methyl ester + CO2 + Acyl-carrier protein (R10119, EC 2.3.1.179). Catalysed by 3-oxoacyl-[acyl-carrier-protein] synthase II: fabF.
Step 7: 3-Ketopimeloyl-[acp] methyl ester => 3-Hydroxypimeloyl-[acp] methyl ester. 3-Ketopimeloyl-[acp] methyl ester + NADPH + H+ <=> 3-Hydroxypimeloyl-[acp] methyl ester + NADP+ (R10120, EC 1.1.1.100). Catalysed by 3-oxoacyl-[acyl-carrier protein] reductase: fabG, EHW89_02495.
Step 8: 3-Hydroxypimeloyl-[acp] methyl ester => Enoylpimeloyl-[acp] methyl ester. 3-Hydroxypimeloyl-[acp] methyl ester <=> Enoylpimeloyl-[acp] methyl ester + H2O (R10121, EC 4.2.1.59). Catalysed by 3-hydroxyacyl-[acyl-carrier-protein] dehydratase: fabZ.
Step 9: Enoylpimeloyl-[acp] methyl ester => Pimeloyl-[acyl-carrier protein] methyl ester. Reaction R10122. No gene is listed for this step.
Step 10: Pimeloyl-[acyl-carrier protein] methyl ester => Pimeloyl-[acyl-carrier protein]. Reaction R09725. No gene is listed for this step.

Further reactions:
Biotin => Biotinyl-5'-AMP. ATP + Biotin <=> Diphosphate + Biotinyl-5'-AMP (R01074, EC 6.3.4.15). Catalysed by BirA family transcriptional regulator, biotin operon repressor / biotin---[acetyl-CoA-carboxylase] ligase: birA (EHW89_05005).
Biotinyl-5'-AMP => Holo-[carboxylase]. Biotinyl-5'-AMP + Apo-[carboxylase] <=> AMP + Holo-[carboxylase] (R05145, EC 6.3.4.15). Catalysed by BirA family transcriptional regulator, biotin operon repressor / biotin---[acetyl-CoA-carboxylase] ligase: birA.

The pathway described above: Biotin metabolism - Streptococcus periodonticum
KEGG pathway spei00780
Class: Metabolism > Metabolism of cofactors and vitamins

Biotin (vitamin H or vitamin B7) is the essential cofactor of biotin-dependent carboxylases, such as pyruvate carboxylase and acetyl-CoA carboxylase. Mammals cannot synthesize biotin, while in bacteria, fungi, and plants it is synthesized from pimelate thioester through different pathways. In E. coli and many organisms, pimelate thioester is derived from malonyl-ACP. The pathway starts with the methylation to malonyl-ACP methyl ester, followed by the fatty acid chain elongation cycle to form pimeloyl-ACP methyl ester, which is then demethylated to form pimeloyl-ACP. Pimeloyl-ACP is converted to biotin through the final four steps in the biotin bicyclic ring assembly, which are conserved among biotin-producing organisms. In B. subtilis, biotin is derived from pimeloyl-ACP formed by oxidative cleavage of long-chain acyl-ACPs. Some bacteria synthesize biotin from pimeloyl-CoA derived from pimelate. Biotin is covalently attached to biotin-dependent carboxylase by biotin protein ligase, also known as holocarboxylase synthase in mammals, to form an active holocarboxylase. After degradation of the biotinylated carboxylase into biocytin, it is further degraded by biotinidase to release free biotin, which is recycled in holocarboxylase synthesis. Biotin is catabolized by beta-oxidation of the valeric acid side chain or oxidation of sulfur in the heterocyclic ring.
